Organism: Fragaria x ananassa
Source: PlantRegMap
Method: promoter scan with the factor's binding motif, no further support

Genes with the motif in their promoter (318):
FANhyb_icon00000117_a.1.g00001.1, FANhyb_icon00000393_a.1.g00001.1, FANhyb_icon00001502_a.1.g00001.1, FANhyb_icon00001642_a.1.g00001.1, FANhyb_icon00001749_a.1.g00001.1, FANhyb_icon00001785_a.1.g00001.1, FANhyb_icon00001822_a.1.g00001.1, FANhyb_icon00002232_a.1.g00001.1, FANhyb_icon00002247_a.1.g00001.1, FANhyb_icon00002279_a.1.g00001.1, FANhyb_icon00002352_a.1.g00001.1, FANhyb_icon00002594_a.1.g00001.1, FANhyb_icon00002684_a.1.g00001.1, FANhyb_icon00003285_a.1.g00001.1, FANhyb_icon00003328_a.1.g00001.1, FANhyb_icon00003485_a.1.g00001.1, FANhyb_icon00003640_a.1.g00001.1, FANhyb_icon00003732_a.1.g00001.1, FANhyb_icon00004049_a.1.g00001.1, FANhyb_icon00004495_a.1.g00002.1, FANhyb_icon00004787_a.1.g00001.1, FANhyb_icon00004995_a.1.g00001.1, FANhyb_icon00005017_a.1.g00001.1, FANhyb_icon00005101_a.1.g00002.1, FANhyb_icon00005239_a.1.g00001.1,
FANhyb_icon00006021_a.1.g00001.1, FANhyb_icon00006519_a.1.g00001.1, FANhyb_icon00006541_a.1.g00001.1, FANhyb_icon00006580_a.1.g00001.1, FANhyb_icon00006860_a.1.g00001.1, FANhyb_icon00007726_a.1.g00001.1, FANhyb_icon00007836_a.1.g00001.1, FANhyb_icon00008358_a.1.g00001.1, FANhyb_icon00008466_a.1.g00001.1, FANhyb_icon00008637_a.1.g00001.1, FANhyb_icon00008897_a.1.g00001.1, FANhyb_icon00008974_a.1.g00001.1, FANhyb_icon00009236_a.1.g00001.1, FANhyb_icon00009606_a.1.g00001.1, FANhyb_icon00010054_a.1.g00001.1, FANhyb_icon00010098_a.1.g00001.1, FANhyb_icon00010099_a.1.g00001.1, FANhyb_icon00010927_a.1.g00001.1, FANhyb_icon00012100_a.1.g00001.1, FANhyb_icon00013231_a.1.g00001.1, FANhyb_icon00013543_a.1.g00001.1, FANhyb_icon00013588_a.1.g00001.1, FANhyb_icon00013813_a.1.g00001.1, FANhyb_icon00014002_a.1.g00001.1, FANhyb_icon00014362_a.1.g00001.1,
FANhyb_icon00014625_a.1.g00001.1, FANhyb_icon00014732_a.1.g00001.1, FANhyb_icon00015118_a.1.g00001.1, FANhyb_icon00015588_a.1.g00001.1, FANhyb_icon00015927_a.1.g00001.1, FANhyb_icon00016002_a.1.g00001.1, FANhyb_icon00016304_a.1.g00001.1, FANhyb_icon00016486_a.1.g00001.1, FANhyb_icon00016616_a.1.g00001.1, FANhyb_icon00018666_a.1.g00001.1, FANhyb_icon00019053_a.1.g00001.1, FANhyb_icon00022627_a.1.g00001.1, FANhyb_icon00022873_a.1.g00001.1, FANhyb_icon00025739_a.1.g00001.1, FANhyb_icon00026007_a.1.g00001.1, FANhyb_icon00026010_a.1.g00001.1, FANhyb_icon00029474_a.1.g00001.1, FANhyb_icon00033333_a.1.g00001.1, FANhyb_icon00035401_a.1.g00001.1, FANhyb_icon00037839_a.1.g00001.1, FANhyb_icon00038810_a.1.g00001.1, FANhyb_icon00040059_a.1.g00001.1, FANhyb_icon00040578_a.1.g00001.1, FANhyb_icon00043664_a.1.g00001.1, FANhyb_icon00046043_a.1.g00001.1,
FANhyb_icon00048879_a.1.g00001.1, FANhyb_icon00050943_a.1.g00001.1, FANhyb_icon00057890_a.1.g00001.1, FANhyb_icon16718457_s.1.g00001.1, FANhyb_icon16888940_s.1.g00001.1, FANhyb_icon16888942_s.1.g00001.1, FANhyb_icon17054254_o.1.g00001.1, FANhyb_icon17334856_s.1.g00001.1, FANhyb_icon17548713_s.1.g00001.1, FANhyb_icon17572265_o.1.g00001.1, FANhyb_icon18127821_o.1.g00001.1, FANhyb_icon18958869_s.1.g00001.1, FANhyb_icon18992905_o.1.g00001.1, FANhyb_icon19303839_s.1.g00001.1, FANhyb_icon19649113_s.1.g00001.1, FANhyb_icon19728259_s.1.g00001.1, FANhyb_icon19756615_s.1.g00001.1, FANhyb_icon20051089_s.1.g00001.1, FANhyb_icon20306537_s.1.g00001.1, FANhyb_icon20552478_s.1.g00001.1, FANhyb_icon20562654_s.1.g00001.1, FANhyb_icon20618296_s.1.g00001.1, FANhyb_icon20632260_s.1.g00001.1, FANhyb_icon20663488_s.1.g00001.1, FANhyb_icon20674316_s.1.g00001.1,
FANhyb_rscf00000004.1.g00035.1, FANhyb_rscf00000005.1.g00013.1, FANhyb_rscf00000010.1.g00003.1, FANhyb_rscf00000010.1.g00019.1, FANhyb_rscf00000018.1.g00004.1, FANhyb_rscf00000018.1.g00005.1, FANhyb_rscf00000018.1.g00014.1, FANhyb_rscf00000019.1.g00008.1, FANhyb_rscf00000020.1.g00007.1, FANhyb_rscf00000021.1.g00016.1, FANhyb_rscf00000025.1.g00009.1, FANhyb_rscf00000027.1.g00014.1, FANhyb_rscf00000033.1.g00022.1, FANhyb_rscf00000034.1.g00014.1, FANhyb_rscf00000034.1.g00023.1, FANhyb_rscf00000037.1.g00026.1, FANhyb_rscf00000039.1.g00009.1, FANhyb_rscf00000059.1.g00008.1, FANhyb_rscf00000059.1.g00009.1, FANhyb_rscf00000065.1.g00010.1, FANhyb_rscf00000067.1.g00003.1, FANhyb_rscf00000073.1.g00011.1, FANhyb_rscf00000073.1.g00019.1, FANhyb_rscf00000079.1.g00014.1, FANhyb_rscf00000084.1.g00024.1,
FANhyb_rscf00000095.1.g00017.1, FANhyb_rscf00000109.1.g00002.1, FANhyb_rscf00000121.1.g00009.1, FANhyb_rscf00000123.1.g00013.1, FANhyb_rscf00000124.1.g00010.1, FANhyb_rscf00000127.1.g00006.1, FANhyb_rscf00000130.1.g00009.1, FANhyb_rscf00000133.1.g00007.1, FANhyb_rscf00000154.1.g00016.1, FANhyb_rscf00000160.1.g00020.1, FANhyb_rscf00000166.1.g00009.1, FANhyb_rscf00000167.1.g00001.1, FANhyb_rscf00000169.1.g00009.1, FANhyb_rscf00000178.1.g00006.1, FANhyb_rscf00000187.1.g00020.1, FANhyb_rscf00000191.1.g00005.1, FANhyb_rscf00000194.1.g00012.1, FANhyb_rscf00000194.1.g00013.1, FANhyb_rscf00000200.1.g00010.1, FANhyb_rscf00000201.1.g00012.1, FANhyb_rscf00000212.1.g00007.1, FANhyb_rscf00000237.1.g00017.1, FANhyb_rscf00000248.1.g00001.1, FANhyb_rscf00000248.1.g00004.1, FANhyb_rscf00000258.1.g00009.1,
FANhyb_rscf00000267.1.g00015.1, FANhyb_rscf00000274.1.g00011.1, FANhyb_rscf00000277.1.g00003.1, FANhyb_rscf00000277.1.g00004.1, FANhyb_rscf00000279.1.g00012.1, FANhyb_rscf00000283.1.g00009.1, FANhyb_rscf00000291.1.g00001.1, FANhyb_rscf00000293.1.g00006.1, FANhyb_rscf00000300.1.g00012.1, FANhyb_rscf00000318.1.g00002.1, FANhyb_rscf00000321.1.g00006.1, FANhyb_rscf00000324.1.g00002.1, FANhyb_rscf00000324.1.g00008.1, FANhyb_rscf00000331.1.g00004.1, FANhyb_rscf00000331.1.g00007.1, FANhyb_rscf00000333.1.g00006.1, FANhyb_rscf00000339.1.g00007.1, FANhyb_rscf00000351.1.g00004.1, FANhyb_rscf00000382.1.g00010.1, FANhyb_rscf00000402.1.g00004.1, FANhyb_rscf00000414.1.g00007.1, FANhyb_rscf00000416.1.g00006.1, FANhyb_rscf00000425.1.g00002.1, FANhyb_rscf00000439.1.g00008.1, FANhyb_rscf00000439.1.g00009.1,
FANhyb_rscf00000449.1.g00008.1, FANhyb_rscf00000451.1.g00002.1, FANhyb_rscf00000451.1.g00007.1, FANhyb_rscf00000498.1.g00003.1, FANhyb_rscf00000508.1.g00006.1, FANhyb_rscf00000542.1.g00008.1, FANhyb_rscf00000543.1.g00005.1, FANhyb_rscf00000552.1.g00006.1, FANhyb_rscf00000554.1.g00003.1, FANhyb_rscf00000571.1.g00008.1, FANhyb_rscf00000573.1.g00002.1, FANhyb_rscf00000576.1.g00003.1, FANhyb_rscf00000576.1.g00004.1, FANhyb_rscf00000627.1.g00003.1, FANhyb_rscf00000653.1.g00001.1, FANhyb_rscf00000657.1.g00005.1, FANhyb_rscf00000661.1.g00004.1, FANhyb_rscf00000667.1.g00006.1, FANhyb_rscf00000680.1.g00002.1, FANhyb_rscf00000691.1.g00004.1, FANhyb_rscf00000691.1.g00005.1, FANhyb_rscf00000693.1.g00004.1, FANhyb_rscf00000693.1.g00005.1, FANhyb_rscf00000704.1.g00004.1, FANhyb_rscf00000704.1.g00005.1,
FANhyb_rscf00000721.1.g00006.1, FANhyb_rscf00000729.1.g00009.1, FANhyb_rscf00000741.1.g00006.1, FANhyb_rscf00000742.1.g00004.1, FANhyb_rscf00000758.1.g00007.1, FANhyb_rscf00000760.1.g00003.1, FANhyb_rscf00000782.1.g00006.1, FANhyb_rscf00000796.1.g00003.1, FANhyb_rscf00000800.1.g00005.1, FANhyb_rscf00000819.1.g00003.1, FANhyb_rscf00000821.1.g00003.1, FANhyb_rscf00000832.1.g00005.1, FANhyb_rscf00000841.1.g00001.1, FANhyb_rscf00000868.1.g00006.1, FANhyb_rscf00000870.1.g00001.1, FANhyb_rscf00000886.1.g00002.1, FANhyb_rscf00000929.1.g00006.1, FANhyb_rscf00000931.1.g00006.1, FANhyb_rscf00000932.1.g00003.1, FANhyb_rscf00000932.1.g00004.1, FANhyb_rscf00000960.1.g00002.1, FANhyb_rscf00000969.1.g00003.1, FANhyb_rscf00000995.1.g00002.1, FANhyb_rscf00001049.1.g00003.1, FANhyb_rscf00001059.1.g00001.1,
FANhyb_rscf00001071.1.g00004.1, FANhyb_rscf00001127.1.g00003.1, FANhyb_rscf00001155.1.g00004.1, FANhyb_rscf00001164.1.g00006.1, FANhyb_rscf00001178.1.g00001.1, FANhyb_rscf00001187.1.g00003.1, FANhyb_rscf00001187.1.g00004.1, FANhyb_rscf00001187.1.g00005.1, FANhyb_rscf00001206.1.g00001.1, FANhyb_rscf00001211.1.g00003.1, FANhyb_rscf00001219.1.g00011.1, FANhyb_rscf00001250.1.g00003.1, FANhyb_rscf00001276.1.g00002.1, FANhyb_rscf00001293.1.g00001.1, FANhyb_rscf00001334.1.g00007.1, FANhyb_rscf00001352.1.g00003.1, FANhyb_rscf00001407.1.g00003.1, FANhyb_rscf00001410.1.g00004.1, FANhyb_rscf00001565.1.g00004.1, FANhyb_rscf00001615.1.g00002.1, FANhyb_rscf00001643.1.g00001.1, FANhyb_rscf00001656.1.g00003.1, FANhyb_rscf00001700.1.g00004.1, FANhyb_rscf00001731.1.g00001.1, FANhyb_rscf00001776.1.g00002.1,
FANhyb_rscf00001813.1.g00002.1, FANhyb_rscf00001829.1.g00001.1, FANhyb_rscf00001832.1.g00002.1, FANhyb_rscf00001841.1.g00002.1, FANhyb_rscf00001854.1.g00002.1, FANhyb_rscf00001854.1.g00003.1, FANhyb_rscf00001876.1.g00001.1, FANhyb_rscf00001878.1.g00001.1, FANhyb_rscf00001898.1.g00003.1, FANhyb_rscf00002010.1.g00002.1, FANhyb_rscf00002023.1.g00003.1, FANhyb_rscf00002137.1.g00001.1, FANhyb_rscf00002144.1.g00003.1, FANhyb_rscf00002168.1.g00001.1, FANhyb_rscf00002262.1.g00001.1, FANhyb_rscf00002352.1.g00002.1, FANhyb_rscf00002383.1.g00001.1, FANhyb_rscf00002477.1.g00002.1, FANhyb_rscf00002512.1.g00001.1, FANhyb_rscf00002544.1.g00001.1, FANhyb_rscf00002574.1.g00001.1, FANhyb_rscf00002707.1.g00001.1, FANhyb_rscf00002731.1.g00001.1, FANhyb_rscf00002782.1.g00002.1, FANhyb_rscf00002847.1.g00001.1,
FANhyb_rscf00002947.1.g00002.1, FANhyb_rscf00003082.1.g00001.1, FANhyb_rscf00003137.1.g00001.1, FANhyb_rscf00003153.1.g00002.1, FANhyb_rscf00003181.1.g00002.1, FANhyb_rscf00003222.1.g00002.1, FANhyb_rscf00003344.1.g00001.1, FANhyb_rscf00003349.1.g00002.1, FANhyb_rscf00003380.1.g00002.1, FANhyb_rscf00003415.1.g00001.1, FANhyb_rscf00003476.1.g00002.1, FANhyb_rscf00003623.1.g00001.1, FANhyb_rscf00003865.1.g00001.1, FANhyb_rscf00004104.1.g00001.1, FANhyb_rscf00004124.1.g00001.1, FANhyb_rscf00004137.1.g00001.1, FANhyb_rscf00004163.1.g00001.1, FANhyb_rscf00004437.1.g00001.1, FANhyb_rscf00004438.1.g00001.1, FANhyb_rscf00004479.1.g00001.1, FANhyb_rscf00004651.1.g00001.1, FANhyb_rscf00004671.1.g00001.1, FANhyb_rscf00004731.1.g00002.1, FANhyb_rscf00004896.1.g00001.1, FANhyb_rscf00004935.1.g00001.1,
FANhyb_rscf00004993.1.g00001.1, FANhyb_rscf00005484.1.g00001.1, FANhyb_rscf00005532.1.g00001.1, FANhyb_rscf00005763.1.g00001.1, FANhyb_rscf00005783.1.g00001.1, FANhyb_rscf00005867.1.g00001.1, FANhyb_rscf00006060.1.g00001.1, FANhyb_rscf00006117.1.g00001.1, FANhyb_rscf00006642.1.g00001.1, FANhyb_rscf00006646.1.g00001.1, FANhyb_rscf00006712.1.g00001.1, FANhyb_rscf00006744.1.g00001.1, FANhyb_rscf00006876.1.g00001.1, FANhyb_rscf00007119.1.g00001.1, FANhyb_rscf00007175.1.g00001.1, FANhyb_rscf00007211.1.g00001.1, FANhyb_rscf00007322.1.g00001.1, FANhyb_rscf00007593.1.g00001.1

Regulon: FANhyb_rscf00003916.1.g00001.1 targets
